A KEGG organism pathway
Organism: Microcebus murinus (gray mouse lemur) (Eukaryotes > Animals > Mammals > Primates)
Derived from the reference map by orthology, which does not show that the pathway is active here.

Interactions and regulation (reference wiring, genes placed by orthology)
- Key: -> activation, -| inhibition, => induced expression, =| repressed expression, --- binding, -+- dissociation, ..> indirect effect, -/- lost interaction, ... state change.
- BRAF -> MAP2K1/MAP2K2 (phosphorylation)
- MAP2K1/MAP2K2 -> MAPK6/MAPK1/MAPK3 (phosphorylation)
- MAPK6/MAPK1/MAPK3 => CCND1; CDK4
- EGF group (EGF, FGF1, FGF2, FGF6, FGF8, FGF18, FGF3, FGF4, FGF20, FGF22, FGF5, FGF7, FGF17, FGF9, FGF10, FGF16, FGF19, FGF21, FGF23, PDGFA, PDGFB, PDGFC, PDGFD, IGF1, HGF) -> EGFR group (EGFR, FGFR1, PDGFRA, IGF1R, PDGFRB, MET)
- EGFR group -> HRAS/KRAS/NRAS
- HRAS/KRAS/NRAS -> BRAF/RAF1/ARAF; PIK3CB group (PIK3CB, PIK3CA, PIK3CD, PIK3R1, PIK3R2, PIK3R3)
- PIK3CB group -> AKT1/AKT2/AKT3 via Phosphatidylinositol-3,4,5-trisphosphate
- AKT1/AKT2/AKT3 -| BAD
- BRAF/RAF1/ARAF -> MAP2K1/MAP2K2 (phosphorylation)
- PTEN/105857697 [PTEN] -/- Phosphatidylinositol-3,4,5-trisphosphate
- 105874194 [CDKN2A] -/- MDM2
- MDM2 -| TP53
- TP53 => CDKN1A
- CDKN1A -| the complex of CDK4/CDK6 + CCND1
- the complex of CDK4/CDK6 + CCND1 phosphorylates RB1
- NRAS -> BRAF/RAF1/ARAF; PIK3CB group
- 105874194 [CDKN2A] -/- the complex of CDK4/CDK6 + CCND1
- TP53 -/- CDKN1A; GADD45B/GADD45G/GADD45A; BAX; BAK1; DDB2; POLK
- E2F1/E2F2/E2F3 -+- RB1

Genes
- FGF1 (105862501): fibroblast growth factor 1 [K18496]
- FGF2 (105882072): LOW QUALITY PROTEIN: fibroblast growth factor 2 [K18497]
- FGF6 (105881454): fibroblast growth factor 6 [K04358]
- FGF8 (105873977): fibroblast growth factor 8 isoform X1 [K04358]
- FGF18 (105867172): fibroblast growth factor 18 [K04358]
- FGF3 (105867400): fibroblast growth factor 3 [K04358]
- FGF4 (105867413): fibroblast growth factor 4 [K04358]
- FGF20 (105882525): fibroblast growth factor 20 [K04358]
- FGF22 (105860843): fibroblast growth factor 22 isoform X1 [K04358]
- FGF5 (105884926): fibroblast growth factor 5 isoform X1 [K04358]
- FGF7 (105870727): fibroblast growth factor 7 [K04358]
- FGF17 (105857128): fibroblast growth factor 17 isoform X1 [K04358]
- FGF9 (105878875): fibroblast growth factor 9 [K04358]
- FGF10 (105857795): fibroblast growth factor 10 [K04358]
- FGF16 (105866146): fibroblast growth factor 16 [K04358]
- FGF19 (105867398): fibroblast growth factor 19 [K22603]
- FGF21 (105865679): fibroblast growth factor 21 [K22429]
- FGF23 (105881457): fibroblast growth factor 23 [K22428]
- HGF (105879346): hepatocyte growth factor isoform X1 [K05460]
- IGF1 (105875567): insulin-like growth factor I isoform X1 [K05459]
- PDGFA (105868355): platelet-derived growth factor subunit A isoform X1 [K04359]
- PDGFB (105858625): platelet-derived growth factor subunit B isoform X1 [K17386]
- PDGFC (105881767): platelet-derived growth factor C isoform X1 [K05450]
- PDGFD (105874557): platelet-derived growth factor D isoform X1 [K05450]
- EGF (105872305): LOW QUALITY PROTEIN: pro-epidermal growth factor [K04357]
- FGFR1 (105870403): fibroblast growth factor receptor 1 isoform X1 [K04362; EC 2.7.10.1]
- MET (105869368): hepatocyte growth factor receptor isoform X1 [K05099; EC 2.7.10.1]
- IGF1R (105871266): insulin-like growth factor 1 receptor isoform X1 [K05087; EC 2.7.10.1]
- PDGFRA (105867837): LOW QUALITY PROTEIN: platelet-derived growth factor receptor alpha [K04363; EC 2.7.10.1]
- PDGFRB (105858450): platelet-derived growth factor receptor beta [K05089; EC 2.7.10.1]
- EGFR (105877217): epidermal growth factor receptor isoform X1 [K04361; EC 2.7.10.1]
- HRAS (105874032): GTPase HRas [K02833]
- KRAS (105857286): GTPase KRas isoform X1 [K07827]
- NRAS (105878710): GTPase NRas [K07828]
- ARAF (105862190): serine/threonine-protein kinase A-Raf isoform X1 [K08845; EC 2.7.11.1]
- BRAF (105873244): serine/threonine-protein kinase B-raf isoform X1 [K04365; EC 2.7.11.1]
- RAF1 (105882676): RAF proto-oncogene serine/threonine-protein kinase isoform X1 [K04366; EC 2.7.11.1]
- MAP2K1 (105868083): dual specificity mitogen-activated protein kinase kinase 1 [K04368; EC 2.7.12.2]
- MAP2K2 (105873938): dual specificity mitogen-activated protein kinase kinase 2 [K04369; EC 2.7.12.2]
- MAPK6 (105870697): mitogen-activated protein kinase 1/3 [K04371; EC 2.7.11.24]
- MAPK1 (105877796): mitogen-activated protein kinase 1 [K04371; EC 2.7.11.24]
- MAPK3 (105871124): mitogen-activated protein kinase 3 [K04371; EC 2.7.11.24]
- CCND1 (105867511): G1/S-specific cyclin-D1 [K04503]
- CDK4 (105877995): cyclin-dependent kinase 4 [K02089; EC 2.7.11.22]
- PIK3CB (105862660): phosphatidylinositol 4,5-bisphosphate 3-kinase catalytic subunit beta isoform isoform X1 [K00922; EC 2.7.1.153]
- PIK3CA (105855821): phosphatidylinositol 4,5-bisphosphate 3-kinase catalytic subunit alpha isoform isoform X1 [K00922; EC 2.7.1.153]
- PIK3CD (105886063): phosphatidylinositol 4,5-bisphosphate 3-kinase catalytic subunit delta isoform isoform X1 [K00922; EC 2.7.1.153]
- PIK3R1 (105881219): phosphatidylinositol 3-kinase regulatory subunit alpha isoform X1 [K02649]
- PIK3R2 (105855026): phosphatidylinositol 3-kinase regulatory subunit beta [K02649]
- PIK3R3 (105877483): phosphatidylinositol 3-kinase regulatory subunit gamma isoform X1 [K02649]
- AKT1 (105861093): RAC-alpha serine/threonine-protein kinase isoform X1 [K04456; EC 2.7.11.1]
- AKT2 (105876768): RAC-beta serine/threonine-protein kinase isoform X1 [K04456; EC 2.7.11.1]
- AKT3 (105863738): RAC-gamma serine/threonine-protein kinase isoform X1 [K04456; EC 2.7.11.1]
- BAD (105878474): bcl2-associated agonist of cell death [K02158]
- PTEN (105870314): phosphatidylinositol 3,4,5-trisphosphate 3-phosphatase and dual-specificity protein phosphatase PTEN isoform X1 [K01110; EC 3.1.3.16, 3.1.3.48, 3.1.3.67]
- 105857697: tensin-1-like isoform X1 [K01110; EC 3.1.3.16, 3.1.3.48, 3.1.3.67]
- 105874194: cyclin-dependent kinase inhibitor 2A [K06621]
- MDM2 (105884627): LOW QUALITY PROTEIN: E3 ubiquitin-protein ligase Mdm2 [K06643; EC 2.3.2.27]
- TP53 (105877486): cellular tumor antigen p53 [K04451]
- CDKN1A (105861439): cyclin-dependent kinase inhibitor 1 [K06625]
- CDK6 (105879410): cyclin-dependent kinase 6 [K02091; EC 2.7.11.22]
- RB1 (105855966): retinoblastoma-associated protein isoform X1 [K06618]
- E2F1 (105866012): transcription factor E2F1 [K17454]
- E2F2 (105863547): transcription factor E2F2 isoform X1 [K09389]
- E2F3 (105865199): transcription factor E2F3 isoform X1 [K06620]
- CDH1 (105858954): LOW QUALITY PROTEIN: cadherin-1 [K05689]
- GADD45B (105873984): growth arrest and DNA damage-inducible protein GADD45 beta [K04402]
- GADD45G (105876174): growth arrest and DNA damage-inducible protein GADD45 gamma [K04402]
- GADD45A (105872856): growth arrest and DNA damage-inducible protein GADD45 alpha [K04402]
- BAX (105865602): apoptosis regulator BAX isoform X2 [K02159]
- BAK1 (105861442): bcl-2 homologous antagonist/killer isoform X1 [K14021]
- DDB2 (105884857): DNA damage-binding protein 2 [K10140]
- POLK (105881857): DNA polymerase kappa isoform X1 [K03511; EC 2.7.7.7]
- MITF (105883876): microphthalmia-associated transcription factor isoform X1 [K09455]

Compounds on the reference map, across all species
Phosphatidylinositol-3,4,5-trisphosphate

This pathway is Melanoma - Microcebus murinus (gray mouse lemur).
KEGG pathway mmur05218
Class: Human Diseases > Cancer: specific types

Melanoma is a form of skin cancer that has a poor prognosis and which is on the rise in Western populations. Melanoma arises from the malignant transformation of pigment-producing cells, melanocytes. The only known environmental risk factor is exposure to ultraviolet (UV) light and in people with fair skin the risk is greatly increased. Melanoma pathogenesis is also driven by genetic factors. Oncogenic NRAS mutations activate both effector pathways Raf-MEK-ERK and PI3K-Akt. The Raf-MEK-ERK pathway may also be activated via mutations in the BRAF gene. The PI3K-Akt pathway may be activated through loss or mutation of the inhibitory tumor suppressor gene PTEN. These mutations arise early during melanoma pathogenesis and are preserved throughout tumor progression. Melanoma development has been shown to be strongly associated with inactivation of the p16INK4a/cyclin dependent kinases 4 and 6/retinoblastoma protein (p16INK4a/CDK4,6/pRb) and p14ARF/human double minute 2/p53 (p14ARF/HMD2/p53) tumor suppressor pathways. MITF and TP53 are implicated in further melanoma progression.

Related pathways
- MAPK signaling pathway; Cell cycle; p53 signaling pathway; PI3K-Akt signaling pathway; Adherens junction; Melanogenesis
